ecModel (Yeast-Species-GEMs, ec_Schizosaccharomyces_pombe_GEM): Reactions with no subsystem (part 5 of 18)
Organism: Schizosaccharomyces pombe
3850 reactions and 969 genes.

- cardiolipin (1-16:1, 2-18:1, 3-16:0, 4-18:1) [mitochondrial membrane] => 1.40594 cardiolipin backbone [mitochondrial membrane] + 0.256429 C16:0 chain [cytoplasm] + 0.254413 C16:1 chain [cytoplasm] + 0.564934 C18:1 chain [cytoplasm]. cardiolipin (1-16:1, 2-18:1, 3-16:0, 4-18:1) [mitochondrial membrane] SLIME rxn, no gene assigned.
- cardiolipin (1-16:1, 2-18:1, 3-16:1, 4-18:1) [mitochondrial membrane] => 1.40191 cardiolipin backbone [mitochondrial membrane] + 0.508826 C16:1 chain [cytoplasm] + 0.564934 C18:1 chain [cytoplasm]. cardiolipin (1-16:1, 2-18:1, 3-16:1, 4-18:1) [mitochondrial membrane] SLIME rxn, no gene assigned.
- cardiolipin (1-18:1, 2-18:1, 3-16:0, 4-16:1) [mitochondrial membrane] => 1.40594 cardiolipin backbone [mitochondrial membrane] + 0.256429 C16:0 chain [cytoplasm] + 0.254413 C16:1 chain [cytoplasm] + 0.564934 C18:1 chain [cytoplasm]. cardiolipin (1-18:1, 2-18:1, 3-16:0, 4-16:1) [mitochondrial membrane] SLIME rxn, no gene assigned.
- cardiolipin (1-18:1, 2-18:1, 3-16:1, 4-16:1) [mitochondrial membrane] => 1.40191 cardiolipin backbone [mitochondrial membrane] + 0.508826 C16:1 chain [cytoplasm] + 0.564934 C18:1 chain [cytoplasm]. cardiolipin (1-18:1, 2-18:1, 3-16:1, 4-16:1) [mitochondrial membrane] SLIME rxn, no gene assigned.
- cardiolipin (1-18:1, 2-18:1, 3-18:0, 4-16:1) [mitochondrial membrane] => 1.434 cardiolipin backbone [mitochondrial membrane] + 0.254413 C16:1 chain [cytoplasm] + 0.284483 C18:0 chain [cytoplasm] + 0.564934 C18:1 chain [cytoplasm]. cardiolipin (1-18:1, 2-18:1, 3-18:0, 4-16:1) [mitochondrial membrane] SLIME rxn, no gene assigned.
- cardiolipin (1-18:1, 2-18:1, 3-18:1, 4-16:1) [mitochondrial membrane] => 1.42997 cardiolipin backbone [mitochondrial membrane] + 0.254413 C16:1 chain [cytoplasm] + 0.8474 C18:1 chain [cytoplasm]. cardiolipin (1-18:1, 2-18:1, 3-18:1, 4-16:1) [mitochondrial membrane] SLIME rxn, no gene assigned.
- cardiolipin (1-18:1, 2-18:1, 3-16:0, 4-18:1) [mitochondrial membrane] => 1.434 cardiolipin backbone [mitochondrial membrane] + 0.256429 C16:0 chain [cytoplasm] + 0.8474 C18:1 chain [cytoplasm]. cardiolipin (1-18:1, 2-18:1, 3-16:0, 4-18:1) [mitochondrial membrane] SLIME rxn, no gene assigned.
- cardiolipin (1-18:1, 2-18:1, 3-16:1, 4-18:1) [mitochondrial membrane] => 1.42997 cardiolipin backbone [mitochondrial membrane] + 0.254413 C16:1 chain [cytoplasm] + 0.8474 C18:1 chain [cytoplasm]. cardiolipin (1-18:1, 2-18:1, 3-16:1, 4-18:1) [mitochondrial membrane] SLIME rxn, no gene assigned.
- cardiolipin (1-16:0, 2-16:1, 3-18:1, 4-18:1) [mitochondrial membrane] => 1.40393 cardiolipin backbone [mitochondrial membrane] + 0.256429 C16:0 chain [cytoplasm] + 0.254413 C16:1 chain [cytoplasm] + 0.564934 C18:1 chain [cytoplasm]. cardiolipin (1-16:0, 2-16:1, 3-18:1, 4-18:1) [mitochondrial membrane] SLIME rxn, no gene assigned.
- cardiolipin (1-16:1, 2-16:1, 3-18:1, 4-18:1) [mitochondrial membrane] => 1.40191 cardiolipin backbone [mitochondrial membrane] + 0.508826 C16:1 chain [cytoplasm] + 0.564934 C18:1 chain [cytoplasm]. cardiolipin (1-16:1, 2-16:1, 3-18:1, 4-18:1) [mitochondrial membrane] SLIME rxn, no gene assigned.
- cardiolipin (1-18:0, 2-16:1, 3-18:1, 4-18:1) [mitochondrial membrane] => 1.43198 cardiolipin backbone [mitochondrial membrane] + 0.254413 C16:1 chain [cytoplasm] + 0.284483 C18:0 chain [cytoplasm] + 0.564934 C18:1 chain [cytoplasm]. cardiolipin (1-18:0, 2-16:1, 3-18:1, 4-18:1) [mitochondrial membrane] SLIME rxn, no gene assigned.
- cardiolipin (1-18:1, 2-16:1, 3-18:1, 4-18:1) [mitochondrial membrane] => 1.42997 cardiolipin backbone [mitochondrial membrane] + 0.254413 C16:1 chain [cytoplasm] + 0.8474 C18:1 chain [cytoplasm]. cardiolipin (1-18:1, 2-16:1, 3-18:1, 4-18:1) [mitochondrial membrane] SLIME rxn, no gene assigned.
- cardiolipin (1-16:0, 2-18:1, 3-18:1, 4-18:1) [mitochondrial membrane] => 1.43198 cardiolipin backbone [mitochondrial membrane] + 0.256429 C16:0 chain [cytoplasm] + 0.8474 C18:1 chain [cytoplasm]. cardiolipin (1-16:0, 2-18:1, 3-18:1, 4-18:1) [mitochondrial membrane] SLIME rxn, no gene assigned.
- cardiolipin (1-16:1, 2-18:1, 3-18:1, 4-18:1) [mitochondrial membrane] => 1.42997 cardiolipin backbone [mitochondrial membrane] + 0.254413 C16:1 chain [cytoplasm] + 0.8474 C18:1 chain [cytoplasm]. cardiolipin (1-16:1, 2-18:1, 3-18:1, 4-18:1) [mitochondrial membrane] SLIME rxn, no gene assigned.
- ATP + alpha-D-Galactose => ADP + alpha-D-galactose 1-phosphate + H+ in the cytoplasm. ATP:alpha-D-galactose 1-phosphotransferase, encoded by GAL3 [YDR009W].
- S-sulfanyl-[L-cysteine desulfurase] + [disordered-form [Fe-S] cluster scaffold protein] => S-sulfanyl-[cysteine desulfurase]-[disordered-form scaffold protein] complex in the mitochondrion. Iron sulfur cluster assembly protein 2, mitochondrial (Iron sulfur cluster scaffold protein 2), encoded by ISU2 [YOR226C] or ISU1 [ISU1_SCHPO].
- H2O + alpha-maltotriose => D-glucose + maltose in the extracellular. Maltodextrin glucosidase (maltotriose) (EC 3.2.1.20), no gene assigned.
- D-fructose + D-glucose => H2O + turanose in the extracellular. alpha-glucosidase (reversible) (EC 3.2.1.20), no gene assigned.
- H2O + turanose => D-fructose + D-glucose in the extracellular. alpha-glucosidase (EC 3.2.1.20), no gene assigned.
- H+ [extracellular] + maltose [extracellular] => H+ [cytoplasm] + maltose [cytoplasm]. maltose transport, encoded by MAL31 [YBR298C] or MAL11 [YGR289C] or MPH3 [YJR160C].
- 2 H+ [extracellular] + diphosphate [extracellular] => diphosphate [cytoplasm] + 2 H+ [cytoplasm]. Pyrophosphate transport in via proton symport, no gene assigned.
- H+ [extracellular] + AMP [extracellular] => AMP [cytoplasm] + H+ [cytoplasm]. AMP transport in/out via proton symport, no gene assigned.
- H+ [extracellular] + CMP [extracellular] => CMP [cytoplasm] + H+ [cytoplasm]. CMP transport in/out via proton symport, no gene assigned.
- 3-methyl-2-oxobutanoate => 3-hydroxy-3-methyl-2-oxobutanoate in the cytoplasm. Dihydroxy-acid dehydratase, mitochondrial, no gene assigned.
- NADPH + 2-acetyllactic acid => H+ + NADP(+) + 3-hydroxy-3-methyl-2-oxobutanoate in the cytoplasm. Ketol-acid reductoisomerase, mitochondrial, no gene assigned.
- phosphate [cytoplasm] => phosphate [Golgi]. phosphate transport, no gene assigned.
- UDP [cytoplasm] => UDP [Golgi]. UDP transport, no gene assigned.
- UDP [cytoplasm] => UDP [nucleus]. UDP transport, no gene assigned.
- ATP [cytoplasm] + ADP [vacuole] => ADP [cytoplasm] + ATP [vacuole]. ATP transport (EC 2.7.4.6), no gene assigned.
- ATP [cytoplasm] + ADP [endoplasmic reticulum membrane] => ADP [cytoplasm] + ATP [endoplasmic reticulum membrane]. ATP transport (EC 2.7.4.6), no gene assigned.
- H2O + 4-carboxylatomethylenebut-2-en-4-olide => H+ + maleylacetate in the cytoplasm. 4-Carboxymethylenebut-2-en-4-olide lactonohydrolase (EC 3.1.1.45), no gene assigned.
- H2O + trans-4-carboxymethylenebut-2-en-4-olide => H+ + maleylacetate in the cytoplasm. 4-carboxymethylenebut-2-en-4-olide lactonohydrolase (EC 3.1.1.45), no gene assigned.
- ATP [cytoplasm] + glutathione [extracellular] + H2O [cytoplasm] => ADP [cytoplasm] + glutathione [cytoplasm] + H+ [cytoplasm] + phosphate [cytoplasm]. MNXR100447, encoded by STE6 [MAM1_SCHPO] or HMT1_SCHPO.
- oxygen + 3-dimethylallyl-4-hydroxyphenylpyruvate => CO2 + 3-Dimethylallyl-4-hydroxymandelic acid in the cytoplasm. R06758, encoded by MUG14_SCHPO.
- 2-(carboxymethyl)-5-oxo-2,5-dihydro-2-furoate => H+ + 3-carboxy-cis,cis-muconate in the cytoplasm. 2-Carboxy-2,5-dihydro-5-oxofuran-2-acetate lyase (decyclizing) (EC 5.5.1.2), no gene assigned.
- N-(5-phospho-beta-D-ribosyl)anthranilate => 1-(2-carboxyphenylamino)-1-deoxy-D-ribulose 5-phosphate in the cytoplasm. phosphoribosylanthranilate isomerase (EC 5.3.1.24), no gene assigned.
- H+ [cytoplasm] + ornithine [mitochondrion] => H+ [mitochondrion] + ornithine [cytoplasm]. ornithine transport, no gene assigned.
- ADP [mitochondrion] + ATP [cytoplasm] => ADP [cytoplasm] + ATP [mitochondrion]. ADP/ATP transporter (reversible), encoded by PET9 [ADT_SCHPO] or AAC3 [YBR085W].
- ammonium [cytoplasm] => ammonium [extracellular]. ammonia transport (reversible), encoded by MEP1 [AMT2_SCHPO] or MEP2 [AMT1_SCHPO] or MEP3 [YPR138C].
- H+ [cytoplasm] + phosphate [cytoplasm] => H+ [extracellular] + phosphate [extracellular]. phosphate transport (reversible), encoded by PHO87 [YBH4_SCHPO] or PHO90 [YJL198W] or PHO84 [YCX2_SCHPO] or PHO91 [YNR013C].
- H+ [cytoplasm] + sodium [extracellular] => H+ [extracellular] + sodium [cytoplasm]. sodium proton antiporter (reversible), encoded by NHX1 [YDO6_SCHPO] or NHA1 [NAH2_SCHPO].
- ADP [nucleus] => ADP [cytoplasm]. ADP transport (reversible), no gene assigned.
- ADP [endoplasmic reticulum] => ADP [cytoplasm]. ADP transport (reversible), no gene assigned.
- AMP [cytoplasm] => AMP [nucleus]. AMP transport (reversible), no gene assigned.
- ATP [nucleus] => ATP [cytoplasm]. ATP diffusion (reversible), no gene assigned.
- ATP [endoplasmic reticulum] => ATP [cytoplasm]. ATP transport (reversible), no gene assigned.
- CO2 [endoplasmic reticulum] => CO2 [cytoplasm]. CO2 transport (reversible), no gene assigned.
- CO2 [cytoplasm] => CO2 [nucleus]. CO2 transport (reversible), no gene assigned.
- CO2 [peroxisome] => CO2 [cytoplasm]. CO2 transport (reversible), no gene assigned.
- CO2 [mitochondrion] => CO2 [cytoplasm]. CO2 transport (reversible), no gene assigned.
- CO2 [extracellular] => CO2 [cytoplasm]. CO2 transport (reversible), no gene assigned.
- CoA [endoplasmic reticulum] => CoA [cytoplasm]. coenzyme A transport (reversible), no gene assigned.
- CoA [nucleus] => CoA [cytoplasm]. coenzyme A transport (reversible), no gene assigned.
- CoA [cytoplasm] => CoA [peroxisome]. coenzyme A transport (reversible), no gene assigned.
- diphosphate [peroxisome] => diphosphate [cytoplasm]. diphosphate transport (reversible), no gene assigned.
- GDP [cytoplasm] => GDP [Golgi]. GDP transport (reversible), no gene assigned.
- GDP [nucleus] => GDP [cytoplasm]. GDP transport (reversible), no gene assigned.
- H+ [endoplasmic reticulum] => H+ [cytoplasm]. H+ diffusion (reversible), no gene assigned.
- H+ [Golgi] => H+ [cytoplasm]. H+ diffusion (reversible), no gene assigned.
- H+ [lipid particle] => H+ [cytoplasm]. H+ diffusion (reversible), no gene assigned.
- H+ [nucleus] => H+ [cytoplasm]. H+ diffusion (reversible), no gene assigned.
- H+ [peroxisome] => H+ [cytoplasm]. H+ diffusion (reversible), no gene assigned.
- H+ [vacuole] => H+ [cytoplasm]. H+ diffusion (reversible), no gene assigned.
- hydrogen peroxide [nucleus] => hydrogen peroxide [cytoplasm]. hydrogen peroxide transport (reversible), no gene assigned.
- NADPH [endoplasmic reticulum] => NADPH [cytoplasm]. NADPH transport (reversible), no gene assigned.
- ammonium [mitochondrion] => ammonium [cytoplasm]. NH3 transport (reversible), no gene assigned.
- oxygen [endoplasmic reticulum] => oxygen [cytoplasm]. O2 transport (reversible), no gene assigned.
- oxygen [mitochondrion] => oxygen [cytoplasm]. O2 transport (reversible), no gene assigned.
- oxygen [cytoplasm] => oxygen [extracellular]. O2 transport (reversible), no gene assigned.
- oxygen [peroxisome] => oxygen [cytoplasm]. O2 transport (reversible), no gene assigned.
- phosphate [vacuole] => phosphate [cytoplasm]. phosphate transport (reversible), encoded by PHO91 [YNR013C].
- diphosphate [mitochondrion] => diphosphate [cytoplasm]. pyrophosphate transport (reversible), no gene assigned.
- H2O [Golgi] => H2O [cytoplasm]. water diffusion (reversible), no gene assigned.
- H2O [mitochondrion] => H2O [cytoplasm]. water diffusion (reversible), no gene assigned.
- H2O [nucleus] => H2O [cytoplasm]. water diffusion (reversible), no gene assigned.
- H2O [peroxisome] => H2O [cytoplasm]. water diffusion (reversible), no gene assigned.
- H2O [vacuole] => H2O [cytoplasm]. water diffusion (reversible), no gene assigned.
- CoA [lipid particle] => CoA [cytoplasm]. coenzyme A: cytoplasm to LP (reversible), no gene assigned.
- H+ [endoplasmic reticulum membrane] => H+ [cytoplasm]. H+ transport, cytoplasm-ER membrane (reversible), no gene assigned.
- CO2 [endoplasmic reticulum membrane] => CO2 [cytoplasm]. CO2 transport, cytoplasm-ER membrane (reversible), no gene assigned.
- CoA [endoplasmic reticulum membrane] => CoA [cytoplasm]. coenzyme A transport, cytoplasm-ER membrane (reversible), no gene assigned.
- NADPH [endoplasmic reticulum membrane] => NADPH [cytoplasm]. NADPH transport, cytoplasm-ER membrane (reversible), no gene assigned.
- oxygen [endoplasmic reticulum membrane] => oxygen [cytoplasm]. O2 transport, cytoplasm-ER membrane (reversible), no gene assigned.
- NADH [endoplasmic reticulum membrane] => NADH [cytoplasm]. NADH transport, cytoplasm-ER membrane (reversible), no gene assigned.
- NAD [endoplasmic reticulum membrane] => NAD [cytoplasm]. NAD transport, cytoplasm-ER membrane (reversible), no gene assigned.
- diphosphate [endoplasmic reticulum membrane] => diphosphate [cytoplasm]. diphosphate transport, cytoplasm-ER membrane (reversible), no gene assigned.
- phosphate [endoplasmic reticulum membrane] => phosphate [cytoplasm]. phosphate transport, cytoplasm-ER membrane (reversible), no gene assigned.
- CMP [endoplasmic reticulum membrane] => CMP [cytoplasm]. CMP transport, cytoplasm-ER membrane (reversible), no gene assigned.
- ATP [endoplasmic reticulum membrane] => ATP [cytoplasm]. ATP transport, cytoplasm-ER membrane (reversible), no gene assigned.
- AMP [endoplasmic reticulum membrane] => AMP [cytoplasm]. AMP transport, cytoplasm-ER membrane (reversible), no gene assigned.
- NADPH [lipid particle] => NADPH [cytoplasm]. NADPH transport, cytoplasm-lipid particle (reversible), no gene assigned.
- ATP [lipid particle] => ATP [cytoplasm]. ATP transport, cytoplasm-lipid particle (reversible), no gene assigned.
- AMP [lipid particle] => AMP [cytoplasm]. AMP transport, cytoplasm-lipid particle (reversible), no gene assigned.
- diphosphate [lipid particle] => diphosphate [cytoplasm]. diphosphate transport, cytoplasm-lipid particle (reversible), no gene assigned.
- H2O [lipid particle] => H2O [cytoplasm]. H2O transport, cytoplasm-lipid particle (reversible), no gene assigned.
- ATP [cell envelope] => ATP [cytoplasm]. ATP transport, cytoplasm-cell envelope (reversible), no gene assigned.
- ADP [cell envelope] => ADP [cytoplasm]. ADP transport, cytoplasm-cell envelope (reversible), no gene assigned.
- H+ [cell envelope] => H+ [cytoplasm]. H+ transport, cytoplasm-cell envelope (reversible), no gene assigned.
- phosphate [cell envelope] => phosphate [cytoplasm]. phosphate transport, cytoplasm-cell envelope (reversible), encoded by PHO87 [YBH4_SCHPO] or PHO90 [YJL198W] or PHO84 [YCX2_SCHPO].
- H2O [vacuolar membrane] => H2O [cytoplasm]. H2O transport, cytoplasm-vacuolar membrane (reversible), no gene assigned.
- phosphate [vacuolar membrane] => phosphate [cytoplasm]. phosphate transport, cytoplasm-vacuolar membrane (reversible), encoded by PHO91 [YNR013C].
- H+ [vacuolar membrane] => H+ [cytoplasm]. H+ transport, cytoplasm-vacuolar membrane (reversible), no gene assigned.
- ATP [vacuolar membrane] => ATP [cytoplasm]. ATP transport, cytoplasm-vacuolar membrane (reversible), no gene assigned.
- ADP [vacuolar membrane] => ADP [cytoplasm]. ADP transport, cytoplasm-vacuolar membrane (reversible), no gene assigned.
- CO2 [vacuolar membrane] => CO2 [cytoplasm]. carbon dioxide transport, cytoplasm-vacuolar membrane (reversible), no gene assigned.
- H2O [Golgi membrane] => H2O [cytoplasm]. H2O transport, cytoplasm-Golgi membrane (reversible), no gene assigned.
- phosphate [Golgi membrane] => phosphate [cytoplasm]. phosphate transport, cytoplasm-Golgi membrane (reversible), no gene assigned.
- H+ [Golgi membrane] => H+ [cytoplasm]. H+ transport, cytoplasm-Golgi membrane (reversible), no gene assigned.
- CO2 [Golgi membrane] => CO2 [cytoplasm]. carbon dioxide transport, cytoplasm-Golgi membrane (reversible), no gene assigned.
- ATP [Golgi membrane] => ATP [cytoplasm]. ATP transport, cytoplasm-Golgi membrane (reversible), no gene assigned.
- ADP [Golgi membrane] => ADP [cytoplasm]. ADP transport, cytoplasm-Golgi membrane (reversible), no gene assigned.
- H2O [mitochondrial membrane] => H2O [cytoplasm]. H2O transport, cytoplasm-mitochondrial membrane (reversible), no gene assigned.
- CO2 [mitochondrial membrane] => CO2 [cytoplasm]. carbon dioxide transport, cytoplasm-mitochondrial membrane (reversible), no gene assigned.
- CoA [cytoplasm] => CoA [mitochondrial membrane]. coenzyme A transport, mitochondrial membrane-cytoplasm (reversible), encoded by LEU5 [YE08_SCHPO].
- H+ [mitochondrial membrane] => H+ [mitochondrion]. H+ transport, mitochondrion-mitochondrial membrane (reversible), no gene assigned.
- CMP [mitochondrial membrane] => CMP [mitochondrion]. CMP transport, mitochondrion-mitochondrial membrane (reversible), encoded by RIM2 [YKQ9_SCHPO].
- phosphate [mitochondrial membrane] => phosphate [mitochondrion]. phosphate transport, mitochondrion-mitochondrial membrane (reversible), encoded by PIC2 [MPCP_SCHPO].
- diphosphate [mitochondrial membrane] => diphosphate [mitochondrion]. diphosphate transport, mitochondrion-mitochondrial membrane (reversible), no gene assigned.
- diphosphate [cytoplasm] + 2 H+ [cytoplasm] => 2 H+ [extracellular] + diphosphate [extracellular]. Pyrophosphate transport in via proton symport (reversible), no gene assigned.
- AMP [cytoplasm] + H+ [cytoplasm] => H+ [extracellular] + AMP [extracellular]. AMP transport in/out via proton symport (reversible), no gene assigned.
- CMP [cytoplasm] + H+ [cytoplasm] => H+ [extracellular] + CMP [extracellular]. CMP transport in/out via proton symport (reversible), no gene assigned.
- phosphate [Golgi] => phosphate [cytoplasm]. phosphate transport (reversible), no gene assigned.
- UDP [Golgi] => UDP [cytoplasm]. UDP transport (reversible), no gene assigned.
- UDP [nucleus] => UDP [cytoplasm]. UDP transport (reversible), no gene assigned.
- ADP [cytoplasm] + ATP [vacuole] => ATP [cytoplasm] + ADP [vacuole]. ATP transport (reversible) (EC 2.7.4.6), no gene assigned.
- ADP [cytoplasm] + ATP [endoplasmic reticulum membrane] => ATP [cytoplasm] + ADP [endoplasmic reticulum membrane]. ATP transport (reversible) (EC 2.7.4.6), no gene assigned.
- 2 ammonium + CO2 => 2 H+ + H2O + urea in the cytoplasm. Urea amidohydrolase (reversible) (EC 3.5.1.5), no gene assigned.
- 2 H+ + H2O + urea => 2 ammonium + CO2 in the cytoplasm. Urea amidohydrolase (EC 3.5.1.5), no gene assigned.
- 2 H+ [cytoplasm] + urea [cytoplasm] => 2 H+ [extracellular] + urea [extracellular]. urea transport (reversible), encoded by DUR3 [DUR31_SCHPO].
- 2 H+ [extracellular] + urea [extracellular] => 2 H+ [cytoplasm] + urea [cytoplasm]. urea transport, encoded by DUR3 [DUR31_SCHPO].
- urea + 0.00019425 prot_P0CH63 => H2O + Cyanamide in the cytoplasm. urea hydro-lyase (cyanamide-forming) (No1), encoded by DDI2 [YFL061W].
- H2O + Cyanamide + 0.00019425 prot_P0CH63 => urea in the cytoplasm. urea hydro-lyase (cyanamide-forming) (reversible) (No1), encoded by DDI2 [YFL061W].
- H+ [cytoplasm] + NADH [cytoplasm] + ubiquinone-6 [mitochondrion] => pmet_r_0770 [cytoplasm]. NADH dehydrogenase, cytosolic/mitochondrial (arm), encoded by NDE2 [YDL085W] or NDE1 [NDH1_SCHPO].
- pmet_r_0770 [cytoplasm] + 0.0089606 prot_Q07500 [cytoplasm] => NAD [cytoplasm] + ubiquinol-6 [mitochondrion]. NADH dehydrogenase, cytosolic/mitochondrial (No1), encoded by NDE2 [YDL085W].
- pmet_r_0770 [cytoplasm] + 0.0089606 prot_O14121 [cytoplasm] => NAD [cytoplasm] + ubiquinol-6 [mitochondrion]. NADH dehydrogenase, cytosolic/mitochondrial (No2), encoded by NDE1 [NDH1_SCHPO].
- hydrogen peroxide + TRX1 => pmet_r_1037 in the nucleus. thioredoxin (arm), encoded by (TRX2 [TRX1_SCHPO] and DOT5 [PRX_SCHPO]) or (DOT5 [PRX_SCHPO] and TRX1 [YLR043C]).
- 2.9026e-07 prot_O14463 [cytoplasm] + pmet_r_1037 [nucleus] + 2.9026e-07 prot_O94561 [cytoplasm] => 2 H2O [nucleus] + TRX1 disulphide [nucleus]. thioredoxin (No1), encoded by TRX2 [TRX1_SCHPO] and DOT5 [PRX_SCHPO].
- 2.9026e-07 prot_P22217 [cytoplasm] + pmet_r_1037 [nucleus] + 2.9026e-07 prot_O94561 [cytoplasm] => 2 H2O [nucleus] + TRX1 disulphide [nucleus]. thioredoxin (No2), encoded by DOT5 [PRX_SCHPO] and TRX1 [YLR043C].
- iron(2+) => pmet_r_1178 in the extracellular. iron (II) transport (arm), encoded by FET4 [FET4_SCHPO] or FET3 [FIO1_SCHPO].
- pmet_r_1178 [extracellular] + 2.6773e-06 prot_Q9HFE1 [cytoplasm] => iron(2+) [cytoplasm]. iron (II) transport (No1), encoded by FET4 [FET4_SCHPO].
- pmet_r_1178 [extracellular] + 2.6773e-06 prot_Q09920 [cytoplasm] => iron(2+) [cytoplasm]. iron (II) transport (No2), encoded by FET3 [FIO1_SCHPO].
- ATP + H2O + sodium => pmet_r_4224 in the cytoplasm. Sodium transport ATPase 5 (EC 3.6.3.7) (arm), encoded by ENA5 [YDR038C] or ENA2 [YDR039C] or ENA1 [ATC3_SCHPO].
- pmet_r_4224 [cytoplasm] + 1.6026e-06 prot_Q12691 [cytoplasm] => ADP [cytoplasm] + H+ [cytoplasm] + phosphate [cytoplasm] + sodium [extracellular]. Sodium transport ATPase 5 (EC 3.6.3.7) (No1), encoded by ENA5 [YDR038C].
- pmet_r_4224 [cytoplasm] + 1.6026e-06 prot_Q01896 [cytoplasm] => ADP [cytoplasm] + H+ [cytoplasm] + phosphate [cytoplasm] + sodium [extracellular]. Sodium transport ATPase 5 (EC 3.6.3.7) (No2), encoded by ENA2 [YDR039C].
- pmet_r_4224 [cytoplasm] + 6.8083e-06 prot_P22189 [cytoplasm] => ADP [cytoplasm] + H+ [cytoplasm] + phosphate [cytoplasm] + sodium [extracellular]. Sodium transport ATPase 5 (EC 3.6.3.7) (No3), encoded by ENA1 [ATC3_SCHPO].
- H2O + formamide => pmet_r_4631 in the cytoplasm. Formamide amidohydrolase (arm), encoded by FMDA_SCHPO or YCU9_SCHPO.
- pmet_r_4631 + 4.5762e-06 prot_Q9URY7 => ammonium + formate in the cytoplasm. Formamide amidohydrolase (No1), encoded by FMDA_SCHPO.
- pmet_r_4631 + 4.5762e-06 prot_O59829 => ammonium + formate in the cytoplasm. Formamide amidohydrolase (No2), encoded by YCU9_SCHPO.
- H2O + agmatine => pmet_r_4664 in the cytoplasm. Agmatine amidinohydrolase (arm), encoded by SPEB1_SCHPO or SPEB3_SCHPO or SPEB2_SCHPO.
- pmet_r_4664 + 9.2593e-05 prot_Q10088 => putrescine + urea in the cytoplasm. Agmatine amidinohydrolase (No1), encoded by SPEB1_SCHPO.
- H+ [vacuole] + putrescine [cytoplasm] => H+ [cytoplasm] + putrescine [vacuole]. putrescine transport, encoded by TPO1 [YQO5_SCHPO].
- H+ [cytoplasm] + putrescine [vacuole] => H+ [vacuole] + putrescine [cytoplasm]. putrescine transport (reversible), encoded by TPO1 [YQO5_SCHPO].
- H+ [extracellular] + putrescine [cytoplasm] => H+ [cytoplasm] + putrescine [extracellular]. putrescine transport (reversible), encoded by TPO1 [YQO5_SCHPO].
- H+ [cytoplasm] + putrescine [extracellular] => H+ [extracellular] + putrescine [cytoplasm]. putrescine transport, encoded by TPO1 [YQO5_SCHPO].
- pmet_r_4664 + 9.2593e-05 prot_Q9C0Y9 => putrescine + urea in the cytoplasm. Agmatine amidinohydrolase (No2), encoded by SPEB3_SCHPO.
- pmet_r_4664 + 9.2593e-05 prot_O42887 => putrescine + urea in the cytoplasm. Agmatine amidinohydrolase (No3), encoded by SPEB2_SCHPO.
- H2O + oxygen + sarcosine => pmet_r_4731 in the cytoplasm. sarcosine:oxygen oxidoreductase (demethylating) (arm), encoded by FAP2_SCHPO or FAP1_SCHPO.
- pmet_r_4731 + 4.4289e-05 prot_Q9UTM9 => formaldehyde + hydrogen peroxide + L-glycine in the cytoplasm. sarcosine:oxygen oxidoreductase (demethylating) (No1), encoded by FAP2_SCHPO.
- pmet_r_4731 + 2.7503e-06 prot_O43029 => formaldehyde + hydrogen peroxide + L-glycine in the cytoplasm. sarcosine:oxygen oxidoreductase (demethylating) (No2), encoded by FAP1_SCHPO.
- H2O + 4-amino-5-aminomethyl-2-methylpyrimidine => pmet_r_4858 in the cytoplasm. 4-amino-5-aminomethyl-2-methylpyrimidine aminohydrolase (arm), encoded by YJK5_SCHPO or THI21_SCHPO.
- 0.0032039 prot_Q9USL6 + pmet_r_4858 => 4-amino-5-hydroxymethyl-2-methylpyrimidine + ammonium in the cytoplasm. 4-amino-5-aminomethyl-2-methylpyrimidine aminohydrolase (No1), encoded by YJK5_SCHPO.
- 0.0032039 prot_O94265 + pmet_r_4858 => 4-amino-5-hydroxymethyl-2-methylpyrimidine + ammonium in the cytoplasm. 4-amino-5-aminomethyl-2-methylpyrimidine aminohydrolase (No2), encoded by THI21_SCHPO.
- 4-guanidinobutanoic acid + H2O => pmet_r_4939 in the cytoplasm. 4-Guanidinobutanoate amidinohydrolase (arm), encoded by SPEB1_SCHPO or SPEB3_SCHPO or SPEB2_SCHPO.
- 9.2593e-05 prot_Q10088 + pmet_r_4939 => gamma-aminobutyrate + urea in the cytoplasm. 4-Guanidinobutanoate amidinohydrolase (No1), encoded by SPEB1_SCHPO.
- 9.2593e-05 prot_Q9C0Y9 + pmet_r_4939 => gamma-aminobutyrate + urea in the cytoplasm. 4-Guanidinobutanoate amidinohydrolase (No2), encoded by SPEB3_SCHPO.
- 9.2593e-05 prot_O42887 + pmet_r_4939 => gamma-aminobutyrate + urea in the cytoplasm. 4-Guanidinobutanoate amidinohydrolase (No3), encoded by SPEB2_SCHPO.
- ADP [mitochondrion] + 3 H+ [cytoplasm] + phosphate [mitochondrion] => pmet_r_0226 [mitochondrion]. ATP synthase (arm), encoded by (ATP8 [Q0080] and ATP6 [Q0085] and OLI1 [Q0130] and ATP1 [YBL099W] and ATP3 [YBR039W] and ATP16 [YDL004W] and ATP5 [YDR298C] and TIM11 [YDR322C-A] and ATP17 [YDR377W] and ATP2 [YJR121W] and ATP7 [YKL016C] and ATP14 [YLR295C] and ATP18 [YML081C-A] and ATP4 [YPL078C] and ATP15 [YPL271W]) or (ATP8 [Q0080] and ATP6 [Q0085] and OLI1 [Q0130] and ATP1 [YBL099W] and ATP3 [YBR039W] and ATP16 [YDL004W] and ATP5 [YDR298C] and ATP17 [YDR377W] and ATP2 [YJR121W] and ATP7 [YKL016C] and ATP14 [YLR295C] and ATP18 [YML081C-A] and ATP4 [YPL078C] and ATP15 [YPL271W] and ATP20 [YPR020W]) or (ATP8 [Q0080] and ATP6 [Q0085] and OLI1 [Q0130] and ATP1 [YBL099W] and ATP3 [YBR039W] and ATP16 [YDL004W] and ATP5 [YDR298C] and TIM11 [YDR322C-A] and ATP17 [YDR377W] and ATP2 [YJR121W] and ATP7 [YKL016C] and ATP14 [YLR295C] and ATP18 [YML081C-A] and ATP4 [YPL078C] and ATP15 [YPL271W] and ATP12 [YJL180C] and ATP10 [YLR393W] and ATP11 [YNL315C] and ATP19 [YOL077W-A] and VMA9 [YCL005W-A]).
- pmet_r_0226 [mitochondrion] + 1.3889e-05 prot_P00830 [cytoplasm] + 1.3889e-05 prot_P00854 [cytoplasm] + 1.3889e-05 prot_P00856 [cytoplasm] + 1.3889e-05 prot_P05626 [cytoplasm] + 1.3889e-05 prot_P07251 [cytoplasm] + 1.3889e-05 prot_P09457 [cytoplasm] + 1.3889e-05 prot_P21306 [cytoplasm] + 1.3889e-05 prot_P30902 [cytoplasm] + 1.3889e-05 prot_P38077 [cytoplasm] + 1.3889e-05 prot_P61829 [cytoplasm] + 1.3889e-05 prot_P81449 [cytoplasm] + 1.3889e-05 prot_P81450 [cytoplasm] + 1.3889e-05 prot_Q06405 [cytoplasm] + 1.3889e-05 prot_Q12165 [cytoplasm] + 1.3889e-05 prot_Q12349 [cytoplasm] => ATP [mitochondrion] + 2 H+ [mitochondrion] + H2O [mitochondrion]. ATP synthase (No1), encoded by ATP8 [Q0080] and ATP6 [Q0085] and OLI1 [Q0130] and ATP1 [YBL099W] and ATP3 [YBR039W] and ATP16 [YDL004W] and ATP5 [YDR298C] and TIM11 [YDR322C-A] and ATP17 [YDR377W] and ATP2 [YJR121W] and ATP7 [YKL016C] and ATP14 [YLR295C] and ATP18 [YML081C-A] and ATP4 [YPL078C] and ATP15 [YPL271W].
- pmet_r_0226 [mitochondrion] + 1.3889e-05 prot_P00830 [cytoplasm] + 1.3889e-05 prot_P00854 [cytoplasm] + 1.3889e-05 prot_P00856 [cytoplasm] + 1.3889e-05 prot_P05626 [cytoplasm] + 1.3889e-05 prot_P07251 [cytoplasm] + 1.3889e-05 prot_P09457 [cytoplasm] + 1.3889e-05 prot_P21306 [cytoplasm] + 1.3889e-05 prot_P30902 [cytoplasm] + 1.3889e-05 prot_P38077 [cytoplasm] + 1.3889e-05 prot_P61829 [cytoplasm] + 1.3889e-05 prot_P81450 [cytoplasm] + 1.3889e-05 prot_Q06405 [cytoplasm] + 1.3889e-05 prot_Q12165 [cytoplasm] + 1.3889e-05 prot_Q12349 [cytoplasm] + 1.3889e-05 prot_Q12233 [cytoplasm] => ATP [mitochondrion] + 2 H+ [mitochondrion] + H2O [mitochondrion]. ATP synthase (No2), encoded by ATP8 [Q0080] and ATP6 [Q0085] and OLI1 [Q0130] and ATP1 [YBL099W] and ATP3 [YBR039W] and ATP16 [YDL004W] and ATP5 [YDR298C] and ATP17 [YDR377W] and ATP2 [YJR121W] and ATP7 [YKL016C] and ATP14 [YLR295C] and ATP18 [YML081C-A] and ATP4 [YPL078C] and ATP15 [YPL271W] and ATP20 [YPR020W].
- pmet_r_0226 [mitochondrion] + 1.3889e-05 prot_P00830 [cytoplasm] + 1.3889e-05 prot_P00854 [cytoplasm] + 1.3889e-05 prot_P00856 [cytoplasm] + 1.3889e-05 prot_P05626 [cytoplasm] + 1.3889e-05 prot_P07251 [cytoplasm] + 1.3889e-05 prot_P09457 [cytoplasm] + 1.3889e-05 prot_P21306 [cytoplasm] + 1.3889e-05 prot_P30902 [cytoplasm] + 1.3889e-05 prot_P38077 [cytoplasm] + 1.3889e-05 prot_P61829 [cytoplasm] + 1.3889e-05 prot_P81449 [cytoplasm] + 1.3889e-05 prot_P81450 [cytoplasm] + 1.3889e-05 prot_Q06405 [cytoplasm] + 1.3889e-05 prot_Q12165 [cytoplasm] + 1.3889e-05 prot_Q12349 [cytoplasm] + 1.3889e-05 prot_P18496 [cytoplasm] + 1.3889e-05 prot_P22135 [cytoplasm] + 1.3889e-05 prot_P32453 [cytoplasm] + 1.3889e-05 prot_P81451 [cytoplasm] + 1.3889e-05 prot_Q3E7B6 [cytoplasm] => ATP [mitochondrion] + 2 H+ [mitochondrion] + H2O [mitochondrion]. ATP synthase (No3), encoded by ATP8 [Q0080] and ATP6 [Q0085] and OLI1 [Q0130] and ATP1 [YBL099W] and ATP3 [YBR039W] and ATP16 [YDL004W] and ATP5 [YDR298C] and TIM11 [YDR322C-A] and ATP17 [YDR377W] and ATP2 [YJR121W] and ATP7 [YKL016C] and ATP14 [YLR295C] and ATP18 [YML081C-A] and ATP4 [YPL078C] and ATP15 [YPL271W] and ATP12 [YJL180C] and ATP10 [YLR393W] and ATP11 [YNL315C] and ATP19 [YOL077W-A] and VMA9 [YCL005W-A].
- H+ + 2 phosphate => pmet_r_4333_REV in the cytoplasm. Polyphosphate phosphohydrolase (reversible) (arm), encoded by PPX1 [PPX1_SCHPO] or PPN1 [PPN1_SCHPO].
- 1.7921e-07 prot_O14094 + pmet_r_4333_REV => H2O + polyphosphate in the cytoplasm. Polyphosphate phosphohydrolase (reversible) (No1), encoded by PPX1 [PPX1_SCHPO].
- H2O + polyphosphate => pmet_r_4333 in the cytoplasm. Polyphosphate phosphohydrolase (arm), encoded by PPX1 [PPX1_SCHPO] or PPN1 [PPN1_SCHPO].
- pmet_r_4333 + 2.4155e-07 prot_O14094 => H+ + 2 phosphate in the cytoplasm. Polyphosphate phosphohydrolase (No1), encoded by PPX1 [PPX1_SCHPO].
- pmet_r_4333 + 1.8057e-09 prot_Q9C1W8 => H+ + 2 phosphate in the cytoplasm. Polyphosphate phosphohydrolase (No2), encoded by PPN1 [PPN1_SCHPO].
- 1.8057e-09 prot_Q9C1W8 + pmet_r_4333_REV => H2O + polyphosphate in the cytoplasm. Polyphosphate phosphohydrolase (reversible) (No2), encoded by PPN1 [PPN1_SCHPO].
- => prot_B5BP48 in the cytoplasm. prot_B5BP48_exchange, encoded by JLP1 [YP54_SCHPO].
- => prot_O00087 in the cytoplasm. prot_O00087_exchange, encoded by LPD1 [DLDH_SCHPO].
- => prot_O00091 in the cytoplasm. prot_O00091_exchange, encoded by ZWF1 [G6PD_SCHPO].
- => prot_O13326 in the cytoplasm. prot_O13326_exchange, encoded by MET17 [CYSD_SCHPO].
- => prot_O13629 in the cytoplasm. prot_O13629_exchange, encoded by AIM22 [LPLA_SCHPO].
- ATP + H+ + (R)-Lipoate + 0.0020886 prot_O13629 => diphosphate + Lipoyl-AMP in the cytoplasm. Putative lipoate-protein ligase A (EC 6.3.1.20) (Altered inheritance rate of mitochondria protein 22) (No1), encoded by AIM22 [LPLA_SCHPO].
- ATP + (R)-Lipoate + Apoprotein + 0.0020886 prot_O13629 => AMP + diphosphate + Protein N6-(lipoyl)lysine in the cytoplasm. [lipoyl-carrier protein]-L-lysine:lipoate ligase (AMP-forming) (No1), encoded by AIM22 [LPLA_SCHPO].
- => prot_O13639 in the cytoplasm. prot_O13639_exchange, encoded by SAH1 [SAHH_SCHPO].
- => prot_O13642 in the cytoplasm. prot_O13642_exchange, encoded by LIP5 [LIPA_SCHPO].
- => prot_O13651 in the cytoplasm. prot_O13651_exchange, encoded by ILS1 [SYIC_SCHPO].
- => prot_O13663 in the cytoplasm. prot_O13663_exchange, encoded by GPI13 [GPI13_SCHPO].
- => prot_O13687 in the cytoplasm. prot_O13687_exchange, encoded by VMA4 [VATE_SCHPO].
- => prot_O13696 in the cytoplasm. prot_O13696_exchange, encoded by IDH1 [IDH1_SCHPO].
- => prot_O13702 in the cytoplasm. prot_O13702_exchange, encoded by GLD1_SCHPO.
- glycerol + NAD + 8.2672e-05 prot_O13702 => glycerone + H+ + NADH in the cytoplasm. glycerol:D+ 2-oxidoreductase (No1), encoded by GLD1_SCHPO.
- glycerone [cytoplasm] => glycerone [extracellular]. Dihydroxyacetone transport via facilitated diffusion (reversible), no gene assigned.
- glycerone [extracellular] => glycerone [cytoplasm]. Dihydroxyacetone transport via facilitated diffusion, no gene assigned.
- glycerone + H+ + NADH + 2.8218e-06 prot_O13702 => glycerol + NAD in the cytoplasm. glycerol:D+ 2-oxidoreductase (reversible) (No1), encoded by GLD1_SCHPO.
- glycerol [cytoplasm] => glycerol [extracellular]. glycerol transport via channel, encoded by AQY3 [YFL054C] or FPS1 [YI7H_SCHPO].
- glycerol + H+ => pmet_r_1171 in the extracellular. glycerol transport (arm), encoded by GUP1 [YGL084C] or GUP2 [YA71_SCHPO].
- pmet_r_1171 [extracellular] + 5.8851e-06 prot_P53154 [cytoplasm] => glycerol [cytoplasm] + H+ [cytoplasm]. glycerol transport (No1), encoded by GUP1 [YGL084C].
- glycerol [cytoplasm] => glycerol [lipid particle]. glycerol transport, lipid particle-cytoplasm (reversible), no gene assigned.
- glycerol [lipid particle] => glycerol [cytoplasm]. glycerol transport, lipid particle-cytoplasm, no gene assigned.
- pmet_r_1171 [extracellular] + 5.8851e-06 prot_Q09758 [cytoplasm] => glycerol [cytoplasm] + H+ [cytoplasm]. glycerol transport (No2), encoded by GUP2 [YA71_SCHPO].
- NAD + propane-1,2-diol + 4.4803e-06 prot_O13702 => H+ + NADH + hydroxyacetone in the cytoplasm. propane-1,2-diol:D+ 2-oxidoreductase (No1), encoded by GLD1_SCHPO.
- H+ + NADH + hydroxyacetone + 4.4803e-06 prot_O13702 => NAD + propane-1,2-diol in the cytoplasm. propane-1,2-diol:D+ 2-oxidoreductase (reversible) (No1), encoded by GLD1_SCHPO.
- => prot_O13738 in the cytoplasm. prot_O13738_exchange, encoded by GNA1 [GNA1_SCHPO].
- => prot_O13739 in the cytoplasm. prot_O13739_exchange, encoded by ARO7 [CHMU_SCHPO].
- => prot_O13742 in the cytoplasm. prot_O13742_exchange, encoded by STV1 [VPH1_SCHPO].
- => prot_O13750 in the cytoplasm. prot_O13750_exchange, encoded by LSC1 [SUCA_SCHPO].
- => prot_O13753 in the cytoplasm. prot_O13753_exchange, encoded by VMA6 [VA0D_SCHPO].
- => prot_O13755 in the cytoplasm. prot_O13755_exchange, encoded by OSM1 [OSM1_SCHPO].
- NAD [mitochondrion] + succinate [mitochondrion] + 4.2215e-07 prot_O13755 [cytoplasm] => fumarate [mitochondrion] + H+ [mitochondrion] + NADH [mitochondrion]. succinate:NAD+ oxidoreductase (No1), encoded by OSM1 [OSM1_SCHPO].
- FADH2 [mitochondrion] + fumarate [mitochondrion] + 4.2215e-07 prot_P32614 [cytoplasm] => FAD [mitochondrion] + succinate [mitochondrion]. fumarate reductase (No1), encoded by FRD1 [YEL047C].
- FAD [mitochondrion] + succinate [mitochondrion] + 4.2215e-07 prot_P32614 [cytoplasm] => FADH2 [mitochondrion] + fumarate [mitochondrion]. fumarate reductase (reversible) (No1), encoded by FRD1 [YEL047C].
- fumarate [mitochondrion] + H+ [mitochondrion] + NADH [mitochondrion] + 4.2215e-07 prot_O13755 [cytoplasm] => NAD [mitochondrion] + succinate [mitochondrion]. succinate:NAD+ oxidoreductase (reversible) (No1), encoded by OSM1 [OSM1_SCHPO].
- => prot_O13774 in the cytoplasm. prot_O13774_exchange, encoded by FOL2 [GCH1_SCHPO].
- => prot_O13775 in the cytoplasm. prot_O13775_exchange, encoded by GUS1 [SYEC_SCHPO].
- => prot_O13782 in the cytoplasm. prot_O13782_exchange, encoded by RAM1 [FNTB_SCHPO].
- => prot_O13810 in the cytoplasm. prot_O13810_exchange, encoded by PRO1 [PROB_SCHPO].
- => prot_O13819 in the cytoplasm. prot_O13819_exchange, encoded by YMR1 [YMR1_SCHPO].
- => prot_O13820 in the cytoplasm. prot_O13820_exchange, encoded by ERG5 [ERG5_SCHPO].
- => prot_O13831 in the cytoplasm. prot_O13831_exchange, encoded by TRP5 [TRP_SCHPO].
- => prot_O13837 in the cytoplasm. prot_O13837_exchange, encoded by UGA1 [GABAT_SCHPO].
- => prot_O13843 in the cytoplasm. prot_O13843_exchange, encoded by DAL3 [ALLA_SCHPO].
- => prot_O13846 in the cytoplasm. prot_O13846_exchange, encoded by SCS7 [SCS7_SCHPO].
- ceramide-1 (C24) [endoplasmic reticulum] + H+ [endoplasmic reticulum] + NADPH [endoplasmic reticulum] + oxygen [endoplasmic reticulum] + 3.0068e-07 prot_O13846 [cytoplasm] => ceramide-2' (C24) [endoplasmic reticulum] + H2O [endoplasmic reticulum] + NADP(+) [endoplasmic reticulum]. ceramide-1 hydroxylase (24C) (No1), encoded by SCS7 [SCS7_SCHPO].
- ceramide-2' (C24) [endoplasmic reticulum] => ceramide-2' (C24) [Golgi]. ceramide-2' (sphinganine:n-C24:0OH) transport, no gene assigned.
- ceramide-2' (C24) [Golgi] => 0.668141 ceramide backbone [Golgi] + 0.284483 C18:0 chain [cytoplasm] + 0.368644 C24:0 chain [cytoplasm]. ceramide-2' (C24) [Golgi] SLIME rxn, no gene assigned.
- ceramide backbone [Golgi] => ceramide backbone [cytoplasm]. ceramide transport, no gene assigned.
- ceramide-2' (C24) [Golgi] => ceramide-2' (C24) [endoplasmic reticulum]. ceramide-2' (sphinganine:n-C24:0OH) transport (reversible), no gene assigned.
- ceramide-2' (C24) [Golgi] + 1-phosphatidyl-1D-myo-inositol (1-16:0, 2-16:1) [Golgi membrane] + 5.8851e-06 prot_O13994 [cytoplasm] + 5.8851e-06 prot_Q10142 [cytoplasm] => inositol-P-ceramide B' (C24) [Golgi] + diglyceride (1-16:0, 2-16:1) [Golgi membrane]. IPC synthase (PI (1-16:0, 2-16:1) ceramide-2' (C24)) (No1), encoded by KEI1 [KEI1_SCHPO] and AUR1 [AUR1_SCHPO].
- inositol-P-ceramide B' (C24) [Golgi] => 0.910264 inositol-P-ceramide backbone [Golgi] + 0.284483 C18:0 chain [cytoplasm] + 0.368644 C24:0 chain [cytoplasm]. inositol-P-ceramide B' (C24) [Golgi] SLIME rxn, no gene assigned.
- inositol-P-ceramide backbone [Golgi] => inositol-P-ceramide backbone [cytoplasm]. inositol-P-ceramide transport, no gene assigned.
- inositol-P-ceramide B' (C24) [Golgi] => inositol-P-ceramide B' (C24) [endoplasmic reticulum]. IPC transport, no gene assigned.
- inositol-P-ceramide B' (C24) [endoplasmic reticulum] => inositol-P-ceramide B' (C24) [Golgi]. IPC transport (reversible), no gene assigned.
- diglyceride (1-16:0, 2-16:1) [Golgi membrane] => diglyceride (1-16:0, 2-16:1) [endoplasmic reticulum membrane]. diglyceride (1-16:0, 2-16:1) transport, ER membrane-Golgi membrane (reversible), no gene assigned.
- diglyceride (1-16:0, 2-16:1) [endoplasmic reticulum membrane] => diglyceride (1-16:0, 2-16:1) [Golgi membrane]. diglyceride (1-16:0, 2-16:1) transport, ER membrane-Golgi membrane, no gene assigned.